A KEGG organism pathway
Organism: Xanthomonas oryzae pv. oryzicola BLS256 (Prokaryotes > Bacteria > other Gammaproteobacteria > Xanthomonas)
The steps and any description are KEGG's general ones. This genome's genes are matched to them by orthology.

[Reactions]
  L-Glutamate => L-Glutamyl 5-phosphate. ATP + L-Glutamate <=> ADP + L-Glutamyl 5-phosphate (R00239, EC 2.7.2.11). Catalysed by glutamate 5-kinase: proB (XOC_2741).
  L-Glutamyl 5-phosphate => L-Glutamate 5-semialdehyde. L-Glutamate 5-semialdehyde + Orthophosphate + NADP+ <=> L-Glutamyl 5-phosphate + NADPH + H+ (R03313, EC 1.2.1.41). Catalysed by glutamate-5-semialdehyde dehydrogenase: proA (XOC_2740).

Name of this pathway: Carbapenem biosynthesis - Xanthomonas oryzae pv. oryzicola BLS256
KEGG pathway xor00332
Class: Metabolism > Biosynthesis of other secondary metabolites
